A KEGG organism pathway
Organism: Sorex fumeus (smoky shrew) (Eukaryotes > Animals > Mammals > Eulipotyphla)
The steps and any description are KEGG's general ones. This genome's genes are matched to them by orthology.

[Interactions and regulation (reference wiring, genes placed by orthology)]
- Angiotensin (1-7) activates MAS1.
- Alamandine activates MRGPRD.
- REN activates ATP6AP2.
- Angiotensin II activates AGTR2 and AGTR1.
- Angiotensin A activates AGTR2 and AGTR1.
- Angiotensin IV activates LNPEP.
- Angiotensin III activates AGTR2 and AGTR1.

[Genes]
- LNPEP (130021699): (RefSeq) leucyl-cystinyl aminopeptidase [K01257; EC 3.4.11.3]
- 130035098: angiotensin-converting enzyme-like protein Ace3 [K01283; EC 3.4.15.1]
- ACE (130035425): (RefSeq) angiotensin-converting enzyme [K01283; EC 3.4.15.1]
- PRCP (130025232): (RefSeq) lysosomal Pro-X carboxypeptidase [K01285; EC 3.4.16.2]
- 130041646: cathepsin G [K01319; EC 3.4.21.20]
- PREP (130033355): (RefSeq) prolyl endopeptidase [K01322; EC 3.4.21.26]
- 130043349: blarina toxin-like [K01325; EC 3.4.21.35]
- 130043350: blarinasin-2-like [K01325; EC 3.4.21.35]
- 130043352: blarina toxin-like [K01325; EC 3.4.21.35]
- 130043354: blarina toxin-like [K01325; EC 3.4.21.35]
- 130044124: blarina toxin-like [K01325; EC 3.4.21.35]
- CMA1 (130041890): (RefSeq) chymase [K01329; EC 3.4.21.39]
- REN (130028080): (RefSeq) renin [K01380; EC 3.4.23.15]
- MME (130023786): (RefSeq) neprilysin [K01389; EC 3.4.24.11]
- THOP1 (130022145): (RefSeq) thimet oligopeptidase [K01392; EC 3.4.24.15]
- NLN (130021702): (RefSeq) neurolysin, mitochondrial [K01393; EC 3.4.24.16]
- AGTR1 (130030455): (RefSeq) type-1 angiotensin II receptor [K04166]
- AGTR2 (130034267): angiotensin II receptor type 2 [K04167]
- MAS1 (130034490): proto-oncogene Mas [K04303]
- MRGPRD (130039711): Mas-related G protein-coupled receptor member D [K08392]
- CPA3 (130030585): (RefSeq) mast cell carboxypeptidase A [K08780; EC 3.4.17.1]
- ACE2 (130039321): (RefSeq) angiotensin-converting enzyme 2 [K09708; EC 3.4.17.23]
- AGT (130039191): angiotensinogen [K09821]
- ANPEP (130023549): (RefSeq) aminopeptidase N [K11140; EC 3.4.11.2]
- ENPEP (130025975): (RefSeq) glutamyl aminopeptidase [K11141; EC 3.4.11.7]
- CTSA (130030085): (RefSeq) lysosomal protective protein [K13289; EC 3.4.16.5]
- ATP6AP2 (130039410): renin receptor [K19514]

The pathway described above: Renin-angiotensin system - Sorex fumeus (smoky shrew)
KEGG pathway sfum04614
Class: Organismal Systems > Endocrine system
